L-lysine biosynthesis via DAP pathway in [Clostridium] hylemonae DSM 15053

Class: Amino-acid biosynthesis. Proteins placed by automatic annotation (unreviewed entries).

Sub-pathway: (S)-tetrahydrodipicolinate from L-aspartate
Step 1 of 4: aspartate kinase (EC 2.7.2.4). Genes: CLOHYLEM_04934 (C0BYP5)
  L-aspartate + ATP = 4-phospho-L-aspartate + ADP [RHEA:23776]
Step 3 of 4: 4-hydroxy-tetrahydrodipicolinate synthase (EC 4.3.3.7). Genes: dapA (CLOHYLEM_04947, C0BYQ8)
  L-aspartate 4-semialdehyde + pyruvate = (2S,4S)-4-hydroxy-2,3,4,5-tetrahydrodipicolinate + H2O + H(+) [RHEA:34171]
Step 4 of 4: 4-hydroxy-tetrahydrodipicolinate reductase (EC 1.17.1.8). Genes: dapB (CLOHYLEM_04945, C0BYQ6), dapB (CLOHYLEM_05261, C0BZL9)
  (S)-2,3,4,5-tetrahydrodipicolinate + NADP(+) + H2O = (2S,4S)-4-hydroxy-2,3,4,5-tetrahydrodipicolinate + NADPH + H(+) [RHEA:35331]
  (S)-2,3,4,5-tetrahydrodipicolinate + NAD(+) + H2O = (2S,4S)-4-hydroxy-2,3,4,5-tetrahydrodipicolinate + NADH + H(+) [RHEA:35323]

Sub-pathway: DL-2,6-diaminopimelate from (S)-tetrahydrodipicolinate
Step 1 of 1: diaminopimelate dehydrogenase (EC 1.4.1.16). Genes: CLOHYLEM_07310 (C0C5D4)
  meso-2,6-diaminopimelate + NADP(+) + H2O = (S)-2-amino-6-oxoheptanedioate + NH4(+) + NADPH + H(+) [RHEA:13561]

Sub-pathway: LL-2,6-diaminopimelate from (S)-tetrahydrodipicolinate (aminotransferase route)
Step 1 of 1: LL-diaminopimelate aminotransferase (EC 2.6.1.83). Genes: dapL (CLOHYLEM_05442, C0C048)
  (2S,6S)-2,6-diaminopimelate + 2-oxoglutarate = (S)-2,3,4,5-tetrahydrodipicolinate + L-glutamate + H2O + H(+) [RHEA:23988]

Sub-pathway: DL-2,6-diaminopimelate from LL-2,6-diaminopimelate
Step 1 of 1: diaminopimelate epimerase (EC 5.1.1.7). Genes: dapF (CLOHYLEM_05443, C0C049), dapF (CLOHYLEM_06891, C0C475)
  (2S,6S)-2,6-diaminopimelate = meso-2,6-diaminopimelate [RHEA:15393]

Not placed at a step:
Other members. Genes: asd (CLOHYLEM_04193, C0BWL0)
